Type IVB secretion/DNA transfer system in Delftia acidovorans SPH-1

Genome GCF_000018665.1 (Betaproteobacteria); 1 of 7 orthologous groups present.

- DotG, Type IVB secretion/DNA transfer system protein DotG/IcmE, contains pentapeptide repeats (COG1357): DACI_RS22225 (WP_012206215.1, 233 aa)
Not found in this genome: DotC (COG6034), DotD (COG6035), DotE (COG6036), DotF (COG6037), DotH (COG6038), DotN (COG6039)
